# Non-homologous end-joining - Plasmodium adleri
KEGG pathway plag03450
Organism: Plasmodium adleri (Eukaryotes > Protists > Alveolates > Apicomplexans)
The steps and any description are KEGG's general ones. This genome's genes are matched to them by orthology.
Class: Genetic Information Processing > Replication and repair

Nonhomologous end joining (NHEJ) eliminates DNA double-strand breaks (DSBs) by direct ligation. NHEJ involves binding of the KU heterodimer to double-stranded DNA ends, recruitment of DNA-PKcs (MRX complex in yeast), processing of ends, and recruitment of the DNA ligase IV (LIG4)-XRCC4 complex, which brings about ligation. A recent study shows that bacteria accomplish NHEJ using just two proteins (Ku and DNA ligase), whereas eukaryotes require many factors. NHEJ repairs DSBs at all stages of the cell cycle, bringing about the ligation of two DNA DSBs without the need for sequence homology, and so is error-prone.

## Genes
PADL01_0408000 (39740167): flap endonuclease-1 [K04799; EC 3.1.-.-]
PADL01_0105400 (39739600): double-strand break repair protein MRE11 [K10865]
